One carbon pool by folate in unclassified Clostridiales 5 (metagenomic species pangenome msp_0487)
Subsystem of Gut microbiome atlas model msp_0487, a genome-scale metabolic model of unclassified Clostridiales 5 (metagenomic species pangenome msp_0487). It holds 12 reactions.
The model file names no subsystems; reactions are grouped by the subsystem or pathway that their identifiers have in BiGG, VMH, KEGG or MetaCyc, so a group may be only a fragment of its pathway.

1. 5,6,7,8-Tetrahydrofolate:NAD+ oxidoreductase (rxn00684), EC 1.5.1.3
   NADH + H+ + Dihydrofolate => NAD + Tetrahydrofolate  (cytosol)

2. dihydrofolate reductase (rxn12649), EC 1.5.1.3
   2 NADP + Tetrahydrofolate => 2 NADPH + 2 H+ + Folate  (cytosol)

3. 5,6,7,8-Tetrahydrofolate:NAD+ oxidoreductase (rxn14120), EC 1.5.1.3
   2 NAD + Tetrahydrofolate <=> 2 NADH + 2 H+ + Folate  (cytosol)

4. 5,6,7,8-Tetrahydrofolate:NADP+ oxidoreductase (rxn00686), EC 1.5.1.3
   NADPH + H+ + Dihydrofolate => NADP + Tetrahydrofolate  (cytosol)

5. 5,10-methylenetetrahydrofolate:NADP+ oxidoreductase (rxn00907), EC 1.5.1.5
   NADP + 5-10-Methylenetetrahydrofolate <=> NADPH + 5-10-Methenyltetrahydrofolate  (cytosol)

6. 5,10-Methenyltetrahydrofolate 5-hydrolase(decyclizing) (rxn01211), EC 3.5.4.9, 6.3.4.3
   H2O + 5-10-Methenyltetrahydrofolate <=> H+ + 10-Formyltetrahydrofolate  (cytosol)

7. 10-Formyltetrahydrofolate:L-methionyl-tRNA N-formyltransferase (rxn06538), EC 2.1.2.9
   10-Formyltetrahydrofolate + L-Methionyl-tRNA => H+ + Tetrahydrofolate + N-Formylmethionyl-tRNA  (cytosol)

8. rxn03005, EC 2.1.2.2
   H2O + 5-10-Methenyltetrahydrofolate + GAR => 2 H+ + Tetrahydrofolate + N-Formyl-GAR  (cytosol)

9. Dihydrofolate:NAD+ oxidoreductase (rxn01601), EC 1.5.1.3
   NAD + Dihydrofolate => NADH + H+ + Folate  (cytosol)

10. Dihydrofolate:NADP+ oxidoreductase (rxn01602), EC 1.5.1.3
   NADP + Dihydrofolate => NADPH + H+ + Folate  (cytosol)

11. 5-Formyltetrahydrofolate cyclo-ligase (ADP-forming) (rxn01653), EC 6.3.3.2
   ATP + 5-Formyltetrahydrofolate => ADP + Phosphate + 5-10-Methenyltetrahydrofolate  (cytosol)

12. 5-methyltetrahydrofolate:NAD+ oxidoreductase (rxn04954), EC 1.5.1.20
   NADH + H+ + 5-10-Methylenetetrahydrofolate => NAD + 5-Methyltetrahydrofolate  (cytosol)